Organism: Petunia axillaris
Source: MapMan bin assignment (PLAZA 5.0)

Genes assigned to this bin (3):
- Peaxi162Scf00128g00028
- Peaxi162Scf00689g00027
- Peaxi162Scf00089g01520

MapMan bin: Phytohormone action > auxin > biosynthesis > indole-3-pyruvic acid (IPyA) pathway > tryptophan aminotransferase
Identifier: 11.2.1.1.1
Parent bin: Phytohormone action > auxin > biosynthesis > indole-3-pyruvic acid (IPyA) pathway
